Butanoate metabolism in Bradyrhizobium japonicum USDA 110
Subsystem of AGORA2 Bradyrhizobium japonicum USDA 110, a genome-scale metabolic model of Bradyrhizobium japonicum USDA 110, version 2.01. It holds 11 reactions and 33 genes.

1. Acetyl-CoA:acetoacetyl-CoA transferase, reversible (ACACCTr), EC 2.8.3.8
   Acetoacetyl-CoA + Acetate ⇌ Acetoacetate + Acetyl-CoA  (cytosol)
   Genes: (AAV28_RS13010 or AAV28_RS01280) and unknown gene

2. (R)-3-Hydroxybutanoate:NAD+ oxidoreductase (BDH), EC 1.1.1.30
   (R)-3-hydroxybutyrate + NAD+ ⇌ Acetoacetate + H+ + NADH  (cytosol)
   Genes: AAV28_RS10070 or AAV28_RS04400 or AAV28_RS33280 or AAV28_RS04370 or AAV28_RS32160

3. Acetyl-CoA:butyrate-CoA transferase, reversible (BUTCTr), EC 2.8.3.8
   Acetate + Butanoyl-CoA ⇌ Acetyl-CoA + Butyrate  (cytosol)
   Genes: unknown gene and (AAV28_RS01280 or AAV28_RS13010)

4. acyl-CoA dehydrogenase (hexanoyl-CoA) (ACOAD2), EC 1.3.8.1
   H+ + trans-Hex-2-enoyl-CoA + NADH ⇌ Hexanoyl-CoA (n-C6:0CoA) + NAD+  (cytosol)
   Genes: AAV28_RS36040 or AAV28_RS36045

5. Hydroxymethylglutaryl-CoA lyase (HMGL), EC 4.1.3.4
   Hydroxymethylglutaryl-CoA → Acetoacetate + Acetyl-CoA  (cytosol)
   Genes: AAV28_RS00320 or AAV28_RS00325 or AAV28_RS30980 or AAV28_RS18715 or AAV28_RS28760

6. malate decarboxylating oxidoreductase (decarboxylating) (MALDDH), EC 1.1.1.83
   D-Malate + NAD+ → CO2 + NADH + Pyruvate  (cytosol)
   Genes: (AAV28_RS29820 or AAV28_RS11100) and (AAV28_RS29820 or AAV28_RS11100)

7. acetoacetyl-CoA reductase reversible (PHPB2i)
   Acetoacetyl-CoA + H+ + NADPH → (S)-3-hydroxybutanoyl-CoA(4-) + NADP+  (cytosol)
   Genes: AAV28_RS03785 or AAV28_RS28040 or AAV28_RS27345

8. (S)-3-Hydroxybutanoyl-coa[c] 3-epimerase (3HBCOAE), EC 5.1.2.3
   (S)-3-hydroxybutanoyl-CoA(4-) ⇌ (R)-3-hydroxybutanoyl-CoA(4-)  (cytosol)
   Genes: AAV28_RS02665 or AAV28_RS08555 or AAV28_RS36150

9. succinate-semialdehyde dehydrogenase (NAD), reversible (SSALxr), EC 1.2.1.16, 1.2.1.24
   H2O + NAD+ + Succinic semialdehyde ⇌ 2 H+ + NADH + Succinate  (cytosol)
   Genes: AAV28_RS16500

10. acyl-CoA dehydrogenase (butanoyl-CoA) (ACOAD1), EC 1.3.8.1
   crotonoyl-CoA(4-) + H+ + NADH ⇌ Butanoyl-CoA + NAD+  (cytosol)
   Genes: (AAV28_RS36040 or AAV28_RS36045) or (AAV28_RS30950 or AAV28_RS08545 or AAV28_RS01740 or AAV28_RS28825 or AAV28_RS33260 or AAV28_RS25590 or AAV28_RS18700 or AAV28_RS39200 or AAV28_RS13760)

11. acyl-CoA dehydrogenase (butanoyl-CoA) (ACOAD1fi)
   Butanoyl-CoA + FAD → crotonoyl-CoA(4-) + FADH2  (cytosol)
   Genes: AAV28_RS18700 or AAV28_RS28755

Genes: AAV28_RS02665, AAV28_RS08555, AAV28_RS36150, AAV28_RS13010, AAV28_RS01280, AAV28_RS36040, AAV28_RS36045, AAV28_RS30950, AAV28_RS08545, AAV28_RS01740, AAV28_RS28825, AAV28_RS33260, AAV28_RS25590, AAV28_RS18700, AAV28_RS39200, AAV28_RS13760, AAV28_RS28755, AAV28_RS10070, AAV28_RS04400, AAV28_RS33280, AAV28_RS04370, AAV28_RS32160, AAV28_RS00320, AAV28_RS00325, AAV28_RS30980, AAV28_RS18715, AAV28_RS28760, AAV28_RS29820, AAV28_RS11100, AAV28_RS03785, AAV28_RS28040, AAV28_RS27345, AAV28_RS16500